NAD Metabolism in Phaseolibacter flectens ATCC 12775
Subsystem of EMBL GEMs Phaseolibacter flectens ATCC 12775, a genome-scale metabolic model of Phaseolibacter flectens ATCC 12775. It holds 3 reactions and 1 gene.
The model file names no subsystems; reactions are grouped by the subsystem or pathway that their identifiers have in BiGG, VMH, KEGG or MetaCyc, so a group may be only a fragment of its pathway.

1. Nicotinamide ribonucleotide phosphohydrolase, EC 3.1.3.5
   H2O + NMN => Phosphate + N Ribosylnicotinamide C11H15N2O5  (cytosol)
   Genes: WP_028684368.1

2. Nucleotide phosphatase, EC 2.4.2.1
   H+ + Nicotinate + Alpha-D-Ribose 1-phosphate => Phosphate + Nicotinate D-ribonucleoside  (cytosol)

3. Nicotinate D-ribonucleotide synthase (ATP), EC 2.7.1.173
   ATP + Nicotinate D-ribonucleoside => ADP + H+ + Nicotinate D-ribonucleotide  (cytosol)
   Genes: WP_028684368.1